Organism: Nitrospirillum iridis. Proteins placed by automatic annotation (unreviewed entries).

Sub-pathway: 2-hydroxy-3-oxobutyl phosphate from D-ribulose 5-phosphate
Step 1 of 1: 3,4-dihydroxy-2-butanone-4-phosphate synthase (EC 4.1.99.12). Genes: ribB (FHS74_000796, A0A7X0AWA1)
  D-ribulose 5-phosphate = (2S)-2-hydroxy-3-oxobutyl phosphate + formate + H(+) [RHEA:18457]

Sub-pathway: 5-amino-6-(D-ribitylamino)uracil from GTP
Step 1 of 4: GTP cyclohydrolase II (EC 3.5.4.25). Genes: ribA (FHS74_004203, A0A7X0EGI3)
  GTP + 4 H2O = 2,5-diamino-6-hydroxy-4-(5-phosphoribosylamino)-pyrimidine + formate + 2 phosphate + 3 H(+) [RHEA:23704]
Step 2 of 4: diaminohydroxyphosphoribosylaminopyrimidine deaminase (EC 3.5.4.26); 5-amino-6-(5-phosphoribosylamino)uracil reductase (EC 1.1.1.193). Genes: FHS74_000794 (A0A7X0AUC2)
  2,5-diamino-6-hydroxy-4-(5-phosphoribosylamino)-pyrimidine + H2O + H(+) = 5-amino-6-(5-phospho-D-ribosylamino)uracil + NH4(+) [RHEA:21868]
  5-amino-6-(5-phospho-D-ribitylamino)uracil + NADP(+) = 5-amino-6-(5-phospho-D-ribosylamino)uracil + NADPH + H(+) [RHEA:17845]

Sub-pathway: riboflavin from 2-hydroxy-3-oxobutyl phosphate and 5-amino-6-(D-ribitylamino)uracil
Step 1 of 2: 6,7-dimethyl-8-ribityllumazine synthase (EC 2.5.1.78). Genes: ribH (FHS74_000797, A0A7X0AVX3), FHS74_002434 (A0A7X0B0D9)
  (2S)-2-hydroxy-3-oxobutyl phosphate + 5-amino-6-(D-ribitylamino)uracil = 6,7-dimethyl-8-(1-D-ribityl)lumazine + phosphate + 2 H2O + H(+) [RHEA:26152]

Pathway: riboflavin biosynthesis (cofactor biosynthesis) in Nitrospirillum iridis.
